Pathway: Biotin metabolism - Staphylococcus casei
KEGG pathway scaq00780
Organism: Staphylococcus casei (Prokaryotes > Bacteria > Bacilli > Staphylococcus)
Derived from the reference map by orthology, which does not show that the pathway is active here.
Class: Metabolism > Metabolism of cofactors and vitamins

Biotin biosynthesis, pimeloyl-ACP/CoA => biotin (module M00123, complete in this genome)
(1) Pimeloyl-[acyl-carrier protein] => 8-Amino-7-oxononanoate. Pimeloyl-[acyl-carrier protein] + L-Alanine <=> 8-Amino-7-oxononanoate + Acyl-carrier protein + CO2 (R10124, EC 2.3.1.47). Catalysed by 8-amino-7-oxononanoate synthase: QMO72_12695.
(2) New starting compound: Pimeloyl-CoA => 8-Amino-7-oxononanoate. Pimeloyl-CoA + L-Alanine <=> 8-Amino-7-oxononanoate + CoA + CO2 (R03210, EC 2.3.1.47). Catalysed by 8-amino-7-oxononanoate synthase: QMO72_12695.
(3) 8-Amino-7-oxononanoate => 7,8-Diaminononanoate. S-Adenosyl-L-methionine + 8-Amino-7-oxononanoate <=> S-Adenosyl-4-methylthio-2-oxobutanoate + 7,8-Diaminononanoate (R03231, EC 2.6.1.62). Catalysed by adenosylmethionine---8-amino-7-oxononanoate aminotransferase: bioA (QMO72_12690).
(4) 7,8-Diaminononanoate => Dethiobiotin. ATP + 7,8-Diaminononanoate + CO2 <=> ADP + Orthophosphate + Dethiobiotin (R03182, EC 6.3.3.3). Catalysed by dethiobiotin synthetase: bioD (QMO72_12685).
(5) Dethiobiotin => Biotin. Dethiobiotin + Sulfur donor + 2 S-Adenosyl-L-methionine + 2 e- + 2 H+ <=> Biotin + 2 L-Methionine + 2 5'-Deoxyadenosine (R01078, EC 2.8.1.6). Catalysed by biotin synthase: bioB (QMO72_01460).

Pimeloyl-ACP biosynthesis, BioC-BioH pathway, malonyl-ACP => pimeloyl-ACP (module M00572, partly present)
(1) Malonyl-[acyl-carrier protein] => Malonyl-[acp] methyl ester. Reaction R09543. No gene is listed for this step.
(2) Malonyl-[acp] methyl ester => 3-Ketoglutaryl-[acp] methyl ester. Malonyl-[acp] methyl ester + Malonyl-[acyl-carrier protein] <=> 3-Ketoglutaryl-[acp] methyl ester + CO2 + Acyl-carrier protein (R10115, EC 2.3.1.179). Catalysed by 3-oxoacyl-[acyl-carrier-protein] synthase II: fabF (QMO72_09655).
(3) 3-Ketoglutaryl-[acp] methyl ester => 3-Hydroxyglutaryl-[acp] methyl ester. 3-Ketoglutaryl-[acp] methyl ester + NADPH + H+ <=> 3-Hydroxyglutaryl-[acp] methyl ester + NADP+ (R10116, EC 1.1.1.100). Catalysed by 3-oxoacyl-[acyl-carrier protein] reductase: QMO72_08215, QMO72_08435, fabG (QMO72_08475).
(4) 3-Hydroxyglutaryl-[acp] methyl ester => Enoylglutaryl-[acp] methyl ester. 3-Hydroxyglutaryl-[acp] methyl ester <=> Enoylglutaryl-[acp] methyl ester + H2O (R10117, EC 4.2.1.59). Catalysed by 3-hydroxyacyl-[acyl-carrier-protein] dehydratase: fabZ (QMO72_04155).
(5) Enoylglutaryl-[acp] methyl ester => Glutaryl-[acp] methyl ester. Enoylglutaryl-[acp] methyl ester + NADPH + H+ <=> Glutaryl-[acp] methyl ester + NADP+ (R10118, EC 1.3.1.10). Catalysed by enoyl-[acyl-carrier protein] reductase I: fabI (QMO72_09540).
(6) Glutaryl-[acp] methyl ester => 3-Ketopimeloyl-[acp] methyl ester. Glutaryl-[acp] methyl ester + Malonyl-[acyl-carrier protein] <=> 3-Ketopimeloyl-[acp] methyl ester + CO2 + Acyl-carrier protein (R10119, EC 2.3.1.179). Catalysed by 3-oxoacyl-[acyl-carrier-protein] synthase II: fabF.
(7) 3-Ketopimeloyl-[acp] methyl ester => 3-Hydroxypimeloyl-[acp] methyl ester. 3-Ketopimeloyl-[acp] methyl ester + NADPH + H+ <=> 3-Hydroxypimeloyl-[acp] methyl ester + NADP+ (R10120, EC 1.1.1.100). Catalysed by 3-oxoacyl-[acyl-carrier protein] reductase: QMO72_08215, QMO72_08435, fabG.
(8) 3-Hydroxypimeloyl-[acp] methyl ester => Enoylpimeloyl-[acp] methyl ester. 3-Hydroxypimeloyl-[acp] methyl ester <=> Enoylpimeloyl-[acp] methyl ester + H2O (R10121, EC 4.2.1.59). Catalysed by 3-hydroxyacyl-[acyl-carrier-protein] dehydratase: fabZ.
(9) Enoylpimeloyl-[acp] methyl ester => Pimeloyl-[acyl-carrier protein] methyl ester. Enoylpimeloyl-[acp] methyl ester + NADPH + H+ <=> Pimeloyl-[acyl-carrier protein] methyl ester + NADP+ (R10122, EC 1.3.1.10). Catalysed by enoyl-[acyl-carrier protein] reductase I: fabI.
(10) Pimeloyl-[acyl-carrier protein] methyl ester => Pimeloyl-[acyl-carrier protein]. Reaction R09725. No gene is listed for this step.

Further reactions
Pimelate => Pimeloyl-CoA. ATP + Pimelate + CoA <=> AMP + Diphosphate + Pimeloyl-CoA (R03209, EC 6.2.1.14). Catalysed by 6-carboxyhexanoate--CoA ligase: QMO72_12700.
8-Amino-7-(carboxyamino)nonanoate => Dethiobiotin. 8-Amino-7-(carboxyamino)nonanoate + ATP <=> Dethiobiotin + ADP + Orthophosphate (R12934, EC 6.3.3.3). Catalysed by dethiobiotin synthetase: bioD.
Biotin => Biotinyl-5'-AMP. ATP + Biotin <=> Diphosphate + Biotinyl-5'-AMP (R01074, EC 6.3.4.15). Catalysed by BirA family transcriptional regulator, biotin operon repressor / biotin---[acetyl-CoA-carboxylase] ligase: QMO72_07240.
Biotinyl-5'-AMP => Holo-[carboxylase]. Biotinyl-5'-AMP + Apo-[carboxylase] <=> AMP + Holo-[carboxylase] (R05145, EC 6.3.4.15). Catalysed by BirA family transcriptional regulator, biotin operon repressor / biotin---[acetyl-CoA-carboxylase] ligase: QMO72_07240.

Modules complete in this genome
Biotin biosynthesis, pimeloyl-ACP/CoA => biotin (M00123)
Biotin biosynthesis, BioW pathway, pimelate => pimeloyl-CoA => biotin (M00577)
